# Inositol phosphate metabolism - Candidatus Electrothrix sp. GW3-4
KEGG pathway elgw00562
Organism: Candidatus Electrothrix sp. GW3-4 (Prokaryotes > Bacteria > Thermodesulfobacteriota > Electrothrix)
Derived from the reference map by orthology, which does not show that the pathway is active here.
Only part of this genome's gene assignments is listed here.
Class: Metabolism > Carbohydrate metabolism

[Reactions]
Glycerone phosphate => D-Glyceraldehyde 3-phosphate. D-Glyceraldehyde 3-phosphate <=> Glycerone phosphate (R01015, EC 5.3.1.1). Catalysed by triosephosphate isomerase (TIM): tpiA (WGN25_15595).
